EMBL GEMs Nitratireductor basaltis UMTGB225: Methionine Metabolism
Organism: Nitratireductor basaltis UMTGB225
16 reactions and 13 genes.
The model file names no subsystems; reactions are grouped by the subsystem or pathway that their identifiers have in BiGG, VMH, KEGG or MetaCyc, so a group may be only a fragment of its pathway.

1. Homoserine O trans acetylase (HSERTA), EC 2.3.1.31
   Acetyl-CoA + L-Homoserine <=> CoA + O Acetyl L homoserine  (cytosol)
   Genes: WP_036481217.1 or WP_036486172.1 or (WP_036486172.1 and WP_036486174.1)

2. O acetylhomoserine  thiol  lyase (AHSERL2), EC 2.5.1.49
   Hydrogen sulfide + O Acetyl L homoserine => Acetate + H+ + L-Homocysteine  (cytosol)
   Genes: WP_036481217.1

3. Adenosylhomocysteinase (AHCi), EC 3.3.1.1
   S-Adenosyl-L-homocysteine + H2O <=> Adenosine + L-Homocysteine  (cytosol)
   Genes: WP_036485278.1

4. Methionine synthase (METS), EC 2.1.1.13
   5-Methyltetrahydrofolate + L-Homocysteine => H+ + L-Methionine + 5,6,7,8-Tetrahydrofolate  (cytosol)
   Genes: WP_036478910.1 or WP_036478922.1

5. Methionine adenosyltransferase (METAT), EC 2.5.1.6
   ATP + H2O + L-Methionine => S-Adenosyl-L-methionine + Phosphate + Diphosphate  (cytosol)
   Genes: WP_036483110.1

6. Cytosine 5 methyltransferase (CYTOM), EC 2.1.1.37
   S-Adenosyl-L-methionine + Cytosine <=> S-Adenosyl-L-homocysteine + H+ + 5-Methylcytosine  (cytosol)

7. S-adenosylhomocysteine nucleosidase (AHCYSNS), EC 3.2.2.9
   S-Adenosyl-L-homocysteine + H2O => Adenine + S-Ribosyl-L-homocysteine  (cytosol)
   Genes: WP_036482102.1

8. Methionine oxidation (spontaneous) (METOX1s)
   Hydrogen peroxide + L-Methionine => H2O + L-Methionine Sulfoxide  (cytosol)
   Genes: none (spontaneous)

9. L-methionine-S-oxide reductase (METSOXR1), EC 1.8.4.14
   L-Methionine Sulfoxide + Reduced thioredoxin => H2O + L-Methionine + Oxidized thioredoxin  (cytosol)
   Genes: (WP_036485130.1 and WP_036485250.1) or (WP_036485130.1 and WP_036485398.1)

10. Methionine oxidation 2 (spontaneous) (METOX2s)
   Hydrogen peroxide + L-Methionine => H2O + L-methionine-R-sulfoxide  (cytosol)
   Genes: none (spontaneous)

11. L-methionine-R-sulfoxide reductase (METSOXR2), EC 1.8.4.14
   L-methionine-R-sulfoxide + Reduced thioredoxin => H2O + L-Methionine + Oxidized thioredoxin  (cytosol)
   Genes: WP_036481793.1 or (WP_036481793.1 and WP_036485250.1) or (WP_036481793.1 and WP_036485398.1)

12. METS (METS_1), EC 2.1.1.13
   5-Methyltetrahydrofolate + L-Homocysteine => L-Methionine + 5,6,7,8-Tetrahydrofolate  (cytosol)
   Genes: WP_036478910.1 or WP_036478922.1

13. Homoserine O-succinyltransferase (HSST), EC 2.3.1.46
   L-Homoserine + Succinyl-CoA => CoA + O-Succinyl-L-homoserine  (cytosol)

14. O-succinylhomoserine lyase (L-cysteine) (SHSL1), EC 2.5.1.48
   L-Cysteine + O-Succinyl-L-homoserine => L-Cystathionine + H+ + Succinate  (cytosol)
   Genes: WP_036481217.1

15. Cystathionine b-lyase (CYSTL), EC 4.4.1.8
   L-Cystathionine + H2O => L-Homocysteine + Ammonium + Pyruvate  (cytosol)
   Genes: WP_036481355.1

16. O-succinylhomoserine lyase (H2S) (SHSL2r), EC 2.5.1.48
   Hydrogen sulfide + O-Succinyl-L-homoserine => H+ + L-Homocysteine + Succinate  (cytosol)
   Genes: WP_036481217.1

Genes: WP_036485278.1, WP_036482102.1, WP_036481217.1, WP_036481355.1, WP_036486172.1, WP_036486174.1, WP_036483110.1, WP_036478910.1, WP_036478922.1, WP_036485130.1, WP_036485250.1, WP_036485398.1, WP_036481793.1